Inositol phosphate metabolism - Streptomyces dangxiongensis
KEGG pathway sdd00562
Organism: Streptomyces dangxiongensis (Prokaryotes > Bacteria > Actinomycetota > Streptomyces)
Derived from the reference map by orthology, which does not show that the pathway is active here.
Class: Metabolism > Carbohydrate metabolism

## Reactions
1D-myo-Inositol 3-phosphate => myo-Inositol. 1D-myo-Inositol 3-phosphate + H2O <=> myo-Inositol + Orthophosphate (R01187, EC 3.1.3.25). Catalysed by myo-inositol-1(or 4)-monophosphatase: D9753_08105, D9753_08780, D9753_27655, D9753_35115.
1-Phosphatidyl-D-myo-inositol => Inositol 1-phosphate. 1-Phosphatidyl-D-myo-inositol + H2O <=> Inositol 1-phosphate + 1,2-Diacyl-sn-glycerol (R03332, EC 3.1.4.3). Catalysed by phospholipase C: D9753_05370.
Inositol 1-phosphate => myo-Inositol. Inositol 1-phosphate + H2O <=> myo-Inositol + Orthophosphate (R01185, EC 3.1.3.25). Catalysed by myo-inositol-1(or 4)-monophosphatase: D9753_08105, D9753_08780, D9753_27655, D9753_35115.
myo-Inositol <=> 2,4,6/3,5-Pentahydroxycyclohexanone. myo-Inositol + NAD+ <=> 2,4,6/3,5-Pentahydroxycyclohexanone + NADH + H+ (R01183, EC 1.1.1.18). Catalysed by myo-inositol 2-dehydrogenase / D-chiro-inositol 1-dehydrogenase: D9753_04590, D9753_06720, D9753_32890.
2,4,6/3,5-Pentahydroxycyclohexanone <=> 3D-3,5/4-Trihydroxycyclohexane-1,2-dione. 2,4,6/3,5-Pentahydroxycyclohexanone <=> 3D-3,5/4-Trihydroxycyclohexane-1,2-dione + H2O (R02782, EC 4.2.1.44). Catalysed by inosose dehydratase: D9753_04600.
3D-3,5/4-Trihydroxycyclohexane-1,2-dione => 5-Deoxy-D-glucuronate. 3D-3,5/4-Trihydroxycyclohexane-1,2-dione + H2O <=> 5-Deoxy-D-glucuronate (R08603, EC 3.7.1.22). Catalysed by 3D-(3,5/4)-trihydroxycyclohexane-1,2-dione acylhydrolase (decyclizing): iolD (D9753_23020).
5-Deoxy-D-glucuronate <=> 2-Deoxy-5-keto-D-gluconic acid (R08503, EC 5.3.1.30). Catalysed by 5-deoxy-glucuronate isomerase: iolB (D9753_23015).
2-Deoxy-5-keto-D-gluconic acid => 2-Deoxy-5-keto-D-gluconic acid 6-phosphate. 2-Deoxy-5-keto-D-gluconic acid + ATP <=> 2-Deoxy-5-keto-D-gluconic acid 6-phosphate + ADP (R05661, EC 2.7.1.92). Catalysed by 5-dehydro-2-deoxygluconokinase: iolC (D9753_23005).
3-Oxopropanoate => Acetyl-CoA. 3-Oxopropanoate + CoA + NAD+ <=> Acetyl-CoA + CO2 + NADH + H+ (R00705, EC 1.2.1.18, 1.2.1.27). Catalysed by malonate-semialdehyde dehydrogenase (acetylating) / methylmalonate-semialdehyde dehydrogenase: mmsA (D9753_23025).
3-Oxopropanoate => Acetyl-CoA. 3-Oxopropanoate + CoA + NADP+ <=> Acetyl-CoA + CO2 + NADPH + H+ (R00706, EC 1.2.1.18). Catalysed by malonate-semialdehyde dehydrogenase (acetylating) / methylmalonate-semialdehyde dehydrogenase: mmsA.
Glycerone phosphate => D-Glyceraldehyde 3-phosphate. D-Glyceraldehyde 3-phosphate <=> Glycerone phosphate (R01015, EC 5.3.1.1). Catalysed by triosephosphate isomerase (TIM): D9753_26960.
1D-myo-Inositol 3-phosphate => 1-Phosphatidyl-1D-myo-inositol 3-phosphate. 1D-myo-Inositol 3-phosphate + CDP-diacylglycerol <=> 1-Phosphatidyl-1D-myo-inositol 3-phosphate + CMP (R13328, EC 2.7.8.-). Catalysed by phosphatidylinositol phosphate synthase: D9753_29300.
myo-Inositol 4-phosphate => myo-Inositol. myo-Inositol 4-phosphate + H2O <=> myo-Inositol + Orthophosphate (R01186, EC 3.1.3.25). Catalysed by myo-inositol-1(or 4)-monophosphatase: D9753_08105, D9753_08780, D9753_27655, D9753_35115.
D-Glucose 6-phosphate <=> 1D-myo-Inositol 3-phosphate (R07324, EC 5.5.1.4). Catalysed by myo-inositol-1-phosphate synthase: D9753_17765.
1D-chiro-Inositol <=> 1-Keto-D-chiro-inositol. 1D-chiro-Inositol + NAD+ <=> 1-Keto-D-chiro-inositol + NADH + H+ (R09951, EC 1.1.1.369). Catalysed by myo-inositol 2-dehydrogenase / D-chiro-inositol 1-dehydrogenase: D9753_04590, D9753_06720, D9753_32890.

## Other genes on the map
D9753_25460: acid phosphatase [K21302; EC 3.1.3.64]
